FMN biosynthesis in Flavobacterium fontis

Class: Cofactor biosynthesis. Proteins placed by automatic annotation (unreviewed entries).

Sub-pathway: FMN from riboflavin (ATP route)
Step 1 of 1: riboflavin kinase (EC 2.7.1.26); FAD synthase (EC 2.7.7.2). Genes: SAMN05444377_101294 (A0A1M4WHC7)
  riboflavin + ATP = FMN + ADP + H(+) [RHEA:14357]
  FMN + ATP + H(+) = FAD + diphosphate [RHEA:17237]
